# Photosynthesis > photophosphorylation > photosystem II > photosynthetic acclimation > regulatory phosphorylation

Organism: Panicum hallii
Source: MapMan bin assignment (PLAZA 5.0)

Photosynthesis > photophosphorylation > photosystem II > photosynthetic acclimation > regulatory phosphorylation > protein kinase (STN7) (1):
Pahal.3G192900

Photosynthesis > photophosphorylation > photosystem II > photosynthetic acclimation > regulatory phosphorylation > protein kinase (STN8) (1):
- Pahal.3G238900

Photosynthesis > photophosphorylation > photosystem II > photosynthetic acclimation > regulatory phosphorylation > phosphatase (PPH1/TAP38) (1):
- Pahal.5G285200

Photosynthesis > photophosphorylation > photosystem II > photosynthetic acclimation > regulatory phosphorylation > phosphatase (PBCP) (1):
Pahal.5G484600

Identifier: 1.1.1.5.1
Parent bin: Photosynthesis > photophosphorylation > photosystem II > photosynthetic acclimation
Child terms with annotated genes: Photosynthesis > photophosphorylation > photosystem II > photosynthetic acclimation > regulatory phosphorylation > protein kinase (STN7) (1); Photosynthesis > photophosphorylation > photosystem II > photosynthetic acclimation > regulatory phosphorylation > protein kinase (STN8) (1); Photosynthesis > photophosphorylation > photosystem II > photosynthetic acclimation > regulatory phosphorylation > phosphatase (PPH1/TAP38) (1); Photosynthesis > photophosphorylation > photosystem II > photosynthetic acclimation > regulatory phosphorylation > phosphatase (PBCP) (1)
